Organism: Ruegeria pomeroyi DSS-3
Source: RPOM246200Cyc 24.0 (computationally predicted pathway/genome database)

Steps:
1. L-tryptophan + dioxygen => N-Formyl-L-kynurenine (EC 1.13.11.11, 1.13.11.52)
   enzyme: tryptophan 2,3-dioxygenase, encoded by SPO_RS21905
2. N-Formyl-L-kynurenine + H2O => L-kynurenine + formate + H+ (EC 3.5.1.9)
   enzyme: kynurenine formamidase, encoded by SPO_RS21900; evidence: computational, PMID 15189570
3. L-kynurenine + H2O => H+ + L-alanine + anthranilate (EC 3.7.1.3)
   enzyme: kynureninase, encoded by SPO_RS14345

Genes (3): SPO_RS21905, SPO_RS21900, SPO_RS14345

The pathway described above is: L-tryptophan degradation I (via anthranilate)

Identifier: TRPCAT-PWY
Synonyms: anthranilate pathway
Pathway class: L-tryptophan Degradation
Evidence: computational
